Organism: Carica papaya
Source: MapMan bin assignment (PLAZA 5.0)

Genes assigned to this bin (1):
- Cpa.g.sc211.29

MapMan bin: Protein biosynthesis > ribosome biogenesis > rRNA biosynthesis > post-transcriptional rRNA modification > pseudouridylation > H/ACA small nucleolar ribonucleoprotein (snoRNP) rRNA pseudouridylation complex > pseudouridine synthase component Nap57/CBF5
Identifier: 17.1.1.2.2.1.1
Parent bin: Protein biosynthesis > ribosome biogenesis > rRNA biosynthesis > post-transcriptional rRNA modification > pseudouridylation > H/ACA small nucleolar ribonucleoprotein (snoRNP) rRNA pseudouridylation complex
